One subsystem of EMBL GEMs Roseobacter litoralis Och 149, a genome-scale metabolic model of Roseobacter litoralis Och 149: 5 reactions and 5 genes.
The model file names no subsystems; reactions are grouped by the subsystem or pathway that their identifiers have in BiGG, VMH, KEGG or MetaCyc, so a group may be only a fragment of its pathway.

- ATP + Deamino-NAD+ + L-Glutamine + H2O -> AMP + L-Glutamate + H+ + NAD+ + Diphosphate in the cytosol. Nicotinate-mononucleotide adenylyltransferase (EC 6.3.5.1), encoded by WP_013963396.1.
- H2O + NMN -> Phosphate + N Ribosylnicotinamide C11H15N2O5 in the cytosol. Nicotinamide ribonucleotide phosphohydrolase (EC 3.1.3.5), encoded by WP_013962360.1 or WP_013963050.1 or WP_013963484.1.
- Phosphate + N Ribosylnicotinamide C11H15N2O5 <-> H+ + Nicotinamide + Alpha-D-Ribose 1-phosphate in the cytosol. Purine nucleoside phosphorylase (EC 2.4.2.1), encoded by WP_013962940.1.
- ATP + Nicotinate D-ribonucleoside -> ADP + H+ + Nicotinate D-ribonucleotide in the cytosol. Nicotinate D-ribonucleotide synthase (ATP) (EC 2.7.1.173), encoded by WP_013963050.1 or WP_013963484.1.
- H2O + Nicotinate D-ribonucleotide -> Phosphate + Nicotinate D-ribonucleoside in the cytosol. 5'-nucleotidase (EC 3.1.3.5), encoded by WP_013962360.1.

Genes: WP_013963396.1, WP_013963050.1, WP_013963484.1, WP_013962360.1, WP_013962940.1

Subsystem: NAD Metabolism